L-histidine biosynthesis in Spongiactinospora rosea

Class: Amino-acid biosynthesis. Proteins placed by automatic annotation (unreviewed entries).

Sub-pathway: L-histidine from 5-phospho-alpha-D-ribose 1-diphosphate
Step 1 of 9: ATP phosphoribosyltransferase (EC 2.4.2.17). Genes: hisG (DP939_17590, A0A366LYF5)
  1-(5-phospho-beta-D-ribosyl)-ATP + diphosphate = 5-phospho-alpha-D-ribose 1-diphosphate + ATP [RHEA:18473]
Step 2 of 9: phosphoribosyl-ATP diphosphatase (EC 3.6.1.31). Genes: hisE (DP939_17595, A0A366LZ08)
  1-(5-phospho-beta-D-ribosyl)-ATP + H2O = 1-(5-phospho-beta-D-ribosyl)-5'-AMP + diphosphate + H(+) [RHEA:22828]
Step 3 of 9: phosphoribosyl-AMP cyclohydrolase (EC 3.5.4.19); phosphoribosyl-ATP diphosphatase (EC 3.6.1.31). Genes: hisI (DP939_11350, A0A366M2F8)
  1-(5-phospho-beta-D-ribosyl)-5'-AMP + H2O = 1-(5-phospho-beta-D-ribosyl)-5-[(5-phospho-beta-D-ribosylamino)methylideneamino]imidazole-4-carboxamide [RHEA:20049]
  1-(5-phospho-beta-D-ribosyl)-ATP + H2O = 1-(5-phospho-beta-D-ribosyl)-5'-AMP + diphosphate + H(+) [RHEA:22828]
Step 4 of 9: 1-(5-phosphoribosyl)-5-[(5-phosphoribosylamino)methylideneamino]imidazole-4-carboxamide isomerase (EC 5.3.1.16). Genes: hisA (DP939_11300, A0A366M2A4)
  1-(5-phospho-beta-D-ribosyl)-5-[(5-phospho-beta-D-ribosylamino)methylideneamino]imidazole-4-carboxamide = 5-[(5-phospho-1-deoxy-D-ribulos-1-ylimino)methylamino]-1-(5-phospho-beta-D-ribosyl)imidazole-4-carboxamide [RHEA:15469]
Step 5 of 9: imidazole glycerol-phosphate synthase (EC 4.3.2.10). Genes: hisF (DP939_11305, A0A366M470)
  5-[(5-phospho-1-deoxy-D-ribulos-1-ylimino)methylamino]-1-(5-phospho-beta-D-ribosyl)imidazole-4-carboxamide + L-glutamine = D-erythro-1-(imidazol-4-yl)glycerol 3-phosphate + 5-amino-1-(5-phospho-beta-D-ribosyl)imidazole-4-carboxamide + L-glutamate + H(+) [RHEA:24793]
Step 5 of 9: imidazole glycerol-phosphate synthase (EC 4.3.2.10); glutaminase (EC 3.5.1.2). Genes: hisH (DP939_11290, A0A366M3C7)
  5-[(5-phospho-1-deoxy-D-ribulos-1-ylimino)methylamino]-1-(5-phospho-beta-D-ribosyl)imidazole-4-carboxamide + L-glutamine = D-erythro-1-(imidazol-4-yl)glycerol 3-phosphate + 5-amino-1-(5-phospho-beta-D-ribosyl)imidazole-4-carboxamide + L-glutamate + H(+) [RHEA:24793]
  L-glutamine + H2O = L-glutamate + NH4(+) [RHEA:15889]
Step 6 of 9: imidazoleglycerol-phosphate dehydratase (EC 4.2.1.19). Genes: hisB (DP939_11285, A0A366M2F0)
  D-erythro-1-(imidazol-4-yl)glycerol 3-phosphate = 3-(imidazol-4-yl)-2-oxopropyl phosphate + H2O [RHEA:11040]
Step 7 of 9: histidinol-phosphate transaminase (EC 2.6.1.9). Genes: hisC (DP939_11280, A0A366M2X5), hisC (DP939_07595, A0A366M5V5)
  L-histidinol phosphate + 2-oxoglutarate = 3-(imidazol-4-yl)-2-oxopropyl phosphate + L-glutamate [RHEA:23744]
Step 8 of 9: histidinol-phosphatase (EC 3.1.3.15). Genes: hisN (DP939_35315, A0A366LNG7)
  L-histidinol phosphate + H2O = L-histidinol + phosphate [RHEA:14465]
Step 9 of 9: histidinol dehydrogenase (EC 1.1.1.23). Genes: hisD (DP939_11275, A0A366M2F1)
  L-histidinol + 2 NAD(+) + H2O = L-histidine + 2 NADH + 3 H(+) [RHEA:20641]
